# Multi-process regulation > calcium-dependent signalling > SnRK2-interacting calcium sensor activities

Organism: Oryza sativa Kitaake
Source: MapMan bin assignment (PLAZA 5.0)

Multi-process regulation > calcium-dependent signalling > SnRK2-interacting calcium sensor activities > SCS-clade calcium sensor (2):
- OsKitaake03g112300
- OsKitaake10g039000

Multi-process regulation > calcium-dependent signalling > SnRK2-interacting calcium sensor activities > SRC1-clade calcium sensor (7):
- OsKitaake09g143700
- OsKitaake08g203200
- OsKitaake09g143500
- OsKitaake09g143000
- OsKitaake09g143200
- OsKitaake03g214300
- OsKitaake09g143900

Multi-process regulation > calcium-dependent signalling > SnRK2-interacting calcium sensor activities > SRC2-clade calcium sensor (7):
- OsKitaake08g203200
- OsKitaake09g143700
- OsKitaake09g143500
- OsKitaake09g143900
- OsKitaake09g143200
- OsKitaake09g143000
- OsKitaake03g214300

Identifier: 27.7.3
Parent bin: Multi-process regulation > calcium-dependent signalling
Child terms with annotated genes: Multi-process regulation > calcium-dependent signalling > SnRK2-interacting calcium sensor activities > SCS-clade calcium sensor (2); Multi-process regulation > calcium-dependent signalling > SnRK2-interacting calcium sensor activities > SRC1-clade calcium sensor (7); Multi-process regulation > calcium-dependent signalling > SnRK2-interacting calcium sensor activities > SRC2-clade calcium sensor (7)
